AGORA2 Acetonema longum DSM 6540: Glutathione metabolism
Organism: Acetonema longum DSM 6540
4 reactions and 9 genes.

1. (5-Glutamyl)-peptide:amino-acid 5-glutamyltransferase, EC 2.3.2.2
   L-3-Cyanoalanine + L-glutamate + proton ⇌ gamma-Glutamyl-beta-cyanoalanine + Water  (cytosol)
   Genes: ALO_RS06305
   MetaNetX MNXR74185

2. (5-Glutamyl)-peptide:amino-acid 5-glutamyltransferase, EC 2.3.2.2
   L-3-Cyanoalanine + L-glutamate + 2 proton → gamma-Glutamyl-3-aminopropiononitrile + Carbon dioxide + Water  (cytosol)
   Genes: ALO_RS06305
   MetaNetX MNXR79647

3. Alanyl Aminopeptidase (Cys-Gly), EC 3.4.11.1, 3.4.11.2, 3.4.11.23, 3.4.13.-, 3.4.13.18
   L-cysteinylglycine + Water → L-cysteine + Glycine  (cytosol)
   Genes: ALO_RS03350 or ALO_RS18760 or (ALO_RS07925 or ALO_RS08450 or ALO_RS05190) or ALO_RS15620 or (ALO_RS00680 or ALO_RS04955)
   Rhea 28786; KEGG R00899; MetaNetX MNXR95828

4. Gamma-glutamyltransferase, EC 2.3.2.2
   L-cysteinylglycine + L-glutamate → Reduced glutathione + Water  (cytosol)
   Genes: ALO_RS06305
   MetaNetX MNXR31648

Genes: ALO_RS06305, ALO_RS03350, ALO_RS18760, ALO_RS07925, ALO_RS08450, ALO_RS05190, ALO_RS15620, ALO_RS00680, ALO_RS04955